formaldehyde oxidation VII (THF pathway)

Organism: Oryza punctata
Source: OpunctataCyc enzyme list, placed on PMN pathways by enzyme name (computationally predicted pathway/genome database)

Reaction steps:
1. formaldehyde + a tetrahydrofolate => a 5,10-methylenetetrahydrofolate + H2O (EC 2.1.2; RXN-2881; spontaneous)
2. a 5,10-methylenetetrahydrofolate + NADP+ <=> a 5,10-methenyltetrahydrofolate + NADPH (EC 1.5.1.5; METHYLENETHFDEHYDROG-NADP-RXN)
   enzyme: methylenetetrahydrofolate dehydrogenase, encoded by OPUNC09G05110, OPUNC02G01040, OPUNC05G03310
3. a 5,10-methenyltetrahydrofolate + H2O <=> an N10-formyltetrahydrofolate + H+ (EC 3.5.4.9; METHENYLTHFCYCLOHYDRO-RXN)
   enzyme: methenyltetrahydrofolate cyclohydrolase, encoded by OPUNC09G05110, OPUNC02G01040, OPUNC05G03310
4. an N10-formyltetrahydrofolate + H2O => a tetrahydrofolate + formate + H+ (EC 3.5.1.10; FORMYLTHFDEFORMYL-RXN)
   enzyme: formyltetrahydrofolate deformylase, encoded by OPUNC03G00210

Genes (4): OPUNC09G05110, OPUNC02G01040, OPUNC05G03310, OPUNC03G00210

Identifier: PWY-7909
Pathway class: Formaldehyde Oxidation
Linked pathways: formate -> formate assimilation into 5,10-methylenetetrahydrofolate -> formate oxidation to CO2
Evidence in the reference record: computational
